A pathway in Danio rerio.

Steps of the pathway:
- angptl2b [mainly hepatocytes, hepg2 cells] drives transcription or translation of angptl2b [mainly hepatocytes, hepg2 cells] (PMID 11460506)
- angptl2b [mainly hepatocytes, hepg2 cells] is linked to angptl2b [mainly hepatocytes, hepg2 cells] (PMID 11460506)
- angptl2b [mainly hepatocytes, hepg2 cells] binds angptl2b:fgg complex (PMID 11460506)
- angptl2b [mainly hepatocytes, hepg2 cells] binds angptl2b:fgg:fgb complex (PMID 11460506)
- angptl2b:fgg complex binds angptl2b:fgg:fgb complex (PMID 11460506)
- angptl2b:fgg:fgb complex binds 2xangptl2b:2xfgg:2xfgb complex (PMID 11460506)
- 2xangptl2b:2xfgg:2xfgb complex is linked to 2xangptl2b:2xfgg:2xfgb complex (PMID 11460506)
- 2xangptl2b:2xfgg:2xfgb complex => Fibrinogen [mainly hepatocytes, hepg2 cells] (PMID 11460506)
- Fibrinogen [mainly hepatocytes, hepg2 cells] is linked to Fibrinogen {D, E}
- Fibrinogen [mainly hepatocytes, hepg2 cells] -> E
- Fibrinogen {D, E} -> (Fibrin {D, E}, Fibrin {E, D}) (catalysed by Thrombin; PMID 2856554)
- (Fibrin {D, E}, Fibrin {E, D}) -> (Fibrin {D, E}, Fibrin {E, D}) (catalysed by f13a1b; PMID 27363989, 21742792)
- (Fibrin {D, E}, Fibrin {E, D}) -> Fibrin degradation products (FDPs) (catalysed by plg; PMID 2143188)
- (Fibrin {D, E}, Fibrin {E, D}) -> D-Dimer {D, E} (catalysed by plg; PMID 2143188)
- fgg [mainly hepatocytes, hepg2 cells] drives transcription or translation of fgg [mainly hepatocytes, hepg2 cells] (PMID 11460506)
- fgg [mainly hepatocytes, hepg2 cells] is linked to fgg [mainly hepatocytes, hepg2 cells] (PMID 11460506)
- fgg [mainly hepatocytes, hepg2 cells] binds angptl2b:fgg complex (PMID 11460506)
- fgg [mainly hepatocytes, hepg2 cells] binds fgb:fgg complex (PMID 11460506)
- fgb:fgg complex binds angptl2b:fgg:fgb complex (PMID 11460506)
- fgb [mainly hepatocytes, hepg2 cells] drives transcription or translation of fgb [mainly hepatocytes, hepg2 cells] (PMID 11460506)
- fgb [mainly hepatocytes, hepg2 cells] is linked to fgb [mainly hepatocytes, hepg2 cells] (PMID 11460506)
- fgb [mainly hepatocytes, hepg2 cells] binds fgb:fgg complex (PMID 11460506)
- fgb [mainly hepatocytes, hepg2 cells] binds angptl2b:fgg:fgb complex (PMID 11460506)
- angptl2b:fgg complex => fgg [mainly hepatocytes, hepg2 cells] (inhibited by (Leupeptin, Chloroquine, NH4Cl); PMID 11460506)
- angptl2b:fgg complex => angptl2b [mainly hepatocytes, hepg2 cells] (inhibited by (Leupeptin, Chloroquine, NH4Cl); PMID 11460506)
- fgg [mainly hepatocytes, hepg2 cells] => fgg [mainly hepatocytes, hepg2 cells] (inhibited by MG132 [mainly hepatocytes, hepg2 cells]; PMID 11460506)
- angptl2b [mainly hepatocytes, hepg2 cells] => angptl2b [mainly hepatocytes, hepg2 cells] (inhibited by (Leupeptin, MG132); PMID 11460506)
- fgb [mainly hepatocytes, hepg2 cells] => fgb [mainly hepatocytes, hepg2 cells] (inhibited by (Lactacystin, MG132); PMID 11460506)

Also drawn, without a connecting line: Relevant other pathways: ([Formation of fibrin clot (clotting cascade)], [Blood clotting cascade], [Blood clotting and drug effects], [Complement and coagulation cascades], [Platelet-mediated interactions with vascular and circulating cells])

Gene products (6): fgb, angptl2b, plg, fgg, f13a1b, ntd5

Small molecules: Leupeptin, Chloroquine, Lactacystin, NH4Cl, MG132, Fibrinogen, Fibrin, Fibrin degradation products (FDPs), D-Dimer

Pathway name: COVID-19, thrombosis and anticoagulation
Organism: Danio rerio. WikiPathways WP4927.
This pathway was inferred from Homo sapiens pathway WP4927.gpml (WP4927_r141026) with a 94.0% conversion rate.
Classified as: blood coagulation disease; severe acute respiratory syndrome; thrombosis; disease pathway; COVID-19; hepatocyte

Several hospitals and researchers have reported links between thrombosis and anticoagulation quite regularly for COVID-19 patients.

This pathways combines this information, including biological mechanisms involved, in one graphical overview. The D-dimer is one of the protein fragments produced when a blood clot dissolves within the (human) body; when not properly degraded could lead to thrombosis.

The graphical visualisation of (crosslinked) fibrin mesh leading to D-dimers is inspired by Wikipedia.

Linked pathways: Formation of fibrin clot (clotting cascade); Blood clotting cascade; Blood clotting and drug effects; Complement and coagulation cascades; Platelet-mediated interactions with vascular and circulating cells
Diagram labels: Transfer to blood; Details on D+E regions; Coordinated transcription and translation on ER; Fibrin mesh; Translocation into ER; D-domain:; D-domain (alternative splicing):; Within ER lumen: Aαγ and Bβγ dimer formation; Factor XIII:; Crosslinked fibrin mesh; Within ER lumen: AαBβγ trimer formation; "The two end nodules (D regions/domains) consist out of Bβ and γ chains, In the center a slightly smaller nodule (E region/domain) consists out of two intertwined Aα alpha chains"; Within ER lumen: (AαBβγ)2 heximer formation; Mainly hepatocytes, HepG2 cells; Transfer to Golgi; Golgi; Start in ER, completed in Golgi: - N-linked Glycosylation of Bβ and γ chains Hydroxylation Post ER stage: - Tyrosine sulfation of the γ′ variant - Phosphorylation of Aα; Degradation of surplus chains by proteasomes and lysosomes; Lysosomes HepG2; Proteasomes HepG2; Proteasomes COS; Lysosomes and proteasomes COS
Notes on components:
- fgb: "FGB is not alternatively spliced"
- Fibrinogen: Fibrinogen is a so-called Acute Phase Reactant, a class of proteins whose plasma concentrations increase or decrease at least 25 percent during inflammation.
- fgg: "fibrinogen gamma chain (also termed the γ chain) encoded by the FGG gene"
- fgb: "the fibrinogen beta chain (also termed the Bβ or β chain) encoded by the FGB gene"
- angptl2b: "fibrinogen alpha chain (also termed the Aα or α chain) encoded by the FGA gene"
- FGA (AαE) {1-3%}: "Alternate splicing of the FGA gene produces a minor expanded isoform of Aα termed AαE which replaces Aα in 1–3% of circulating fibrinogen"
- f13a1b: Catalytically active
- ntd5: Not catalytically active, believed to stabilise A chain
- FGG (γ') {8–10%}: "alternate splicing of FGG produces a minor isoform of γ termed γ' which replaces γ in 8–10% of circulating fibrinogen"
Literature for components:
- f13a1b: PMID 27363989
- ntd5: PMID 3021194
- D-Dimer {D, E}: PMID 19008457, 32344011
References:
- Muszbek L et al. (2011) Factor XIII: a coagulation factor with multiple plasmatic and cellular functions. Physiol Rev. PMID 21742792
- Connors JM et al. (2020) COVID-19 and its implications for thrombosis and anticoagulation. Blood. PMID 32339221
- Adam SS et al. (2009) D-dimer antigen: current concepts and future prospects. Blood. PMID 19008457
- Velavan TP et al. (2020) Mild versus severe COVID-19: Laboratory markers. Int J Infect Dis. PMID 32344011
- Ichinose A et al. (1986) Amino acid sequence of the b subunit of human factor XIII, a protein composed of ten repetitive segments. Biochemistry. PMID 3021194
- Redman CM et al. (2001) Fibrinogen biosynthesis. Assembly, intracellular degradation, and association with lipid synthesis and secretion. Ann N Y Acad Sci. PMID 11460506
- Glenn KC et al. (1988) Synthetic peptides bind to high-affinity thrombin receptors and modulate thrombin mitogenesis. Pept Res. PMID 2856554
- Kirschbaum NE et al. (1990) A unique proteolytic fragment of human fibrinogen containing the A alpha COOH-terminal domain of the native molecule. J Biol Chem. PMID 2143188
- Thomas A et al. (2016) Coagulation Factor XIIIA Subunit Missense Mutations Affect Structure and Function at the Various Steps of Factor XIII Action. Hum Mutat. PMID 27363989